EMBL GEMs Spirochaeta lutea JC230: Nucleotides and nucleic acids
Organism: Spirochaeta lutea JC230
5 reactions and 2 genes.
The model file names no subsystems; reactions are grouped by the subsystem or pathway that their identifiers have in BiGG, VMH, KEGG or MetaCyc, so a group may be only a fragment of its pathway.

1. 3  nucleotidase  3  AMP (3NUCLE1), EC 3.1.3.6
   H2O + 3'-AMP → Adenosine + Phosphate  (cytosol)
   Genes: WP_081942136.1

2. 3  nucleotidase  3  UMP (3NUCLE2), EC 3.1.3.6
   H2O + 3'-UMP → Phosphate + Uridine  (cytosol)
   Genes: WP_081942136.1

3. 3  nucleotidase  3  cMP (3NUCLE3), EC 3.1.3.6
   H2O + 3'-cmp → Cytidine + Phosphate  (cytosol)
   Genes: WP_081942136.1

4. 3  nucleotidase  guanosine 3  phosphate (3NUCLE4), EC 3.1.3.6
   H2O + 3'-GMP → Guanosine + Phosphate  (cytosol)
   Genes: WP_081942136.1

5. Deoxycytidine kinase (ADADir), EC 2.7.1.145, 2.7.1.213, 2.7.1.74
   ATP + Deoxycytidine → ADP + DCMP + H+  (cytosol)
   Genes: WP_037546915.1

Genes: WP_081942136.1, WP_037546915.1